Pathway: Ribosome - Achromobacter pestifer
KEGG pathway apes03010
Organism: Achromobacter pestifer (Prokaryotes > Bacteria > Betaproteobacteria > Achromobacter)
The steps and any description are KEGG's general ones. This genome's genes are matched to them by orthology.
Class: Genetic Information Processing > Translation

## Genes
  FOC84_02410: 16S ribosomal RNA [K01977]
  FOC84_08520: 16S ribosomal RNA [K01977]
  FOC84_08535: 16S ribosomal RNA [K01977]
  FOC84_21760: 16S ribosomal RNA [K01977]
  FOC84_02405: 23S ribosomal RNA [K01980]
  FOC84_08505: 23S ribosomal RNA [K01980]
  FOC84_08530: 23S ribosomal RNA [K01980]
  FOC84_21775: 23S ribosomal RNA [K01980]
  rrf (FOC84_02400): 5S ribosomal RNA [K01985]
  rrf (FOC84_08495): 5S ribosomal RNA [K01985]
  rrf (FOC84_08500): 5S ribosomal RNA [K01985]
  rrf (FOC84_08525): 5S ribosomal RNA [K01985]
  rrf (FOC84_21780): 5S ribosomal RNA [K01985]
  rpsA (FOC84_03995): 30S ribosomal protein S1 [K02945]
  rpsB (FOC84_31785): 30S ribosomal protein S2 [K02967]
  rpsC (FOC84_13225): 30S ribosomal protein S3 [K02982]
  rpsD (FOC84_13375): 30S ribosomal protein S4 [K02986]
  rpsE (FOC84_13335): 30S ribosomal protein S5 [K02988]
  rpsF (FOC84_03375): 30S ribosomal protein S6 [K02990]
  rpsG (FOC84_13175): 30S ribosomal protein S7 [K02992]
  rpsH (FOC84_13320): 30S ribosomal protein S8 [K02994]
  rpsI (FOC84_09210): 30S ribosomal protein S9 [K02996]
  rpsJ (FOC84_13190): 30S ribosomal protein S10 [K02946]
  rpsK (FOC84_13370): 30S ribosomal protein S11 [K02948]
  rpsL (FOC84_13170): 30S ribosomal protein S12 [K02950]
  rpsM (FOC84_13365): 30S ribosomal protein S13 [K02952]
  rpsN (FOC84_13315): 30S ribosomal protein S14 [K02954]
  rpsO (FOC84_06575): 30S ribosomal protein S15 [K02956]
  rpsP (FOC84_02095): 30S ribosomal protein S16 [K02959]
  rpsQ (FOC84_13240): 30S ribosomal protein S17 [K02961]
  FOC84_03365: 30S ribosomal protein S18 [K02963]
  rpsS (FOC84_13215): 30S ribosomal protein S19 [K02965]
  rpsT (FOC84_25140): 30S ribosomal protein S20 [K02968]
  FOC84_01995: 30S ribosomal protein S21 [K02970]
  rplA (FOC84_13115): 50S ribosomal protein L1 [K02863]
  rplB (FOC84_13210): 50S ribosomal protein L2 [K02886]
  rplC (FOC84_13195): 50S ribosomal protein L3 [K02906]
  rplD (FOC84_13200): 50S ribosomal protein L4 [K02926]
  rplE (FOC84_13310): 50S ribosomal protein L5 [K02931]
  rplF (FOC84_13325): 50S ribosomal protein L6 [K02933]
  FOC84_03360: 50S ribosomal protein L9 [K02939]
  rplJ (FOC84_13120): 50S ribosomal protein L10 [K02864]
  rplK (FOC84_13110): 50S ribosomal protein L11 [K02867]
  rplL (FOC84_13125): 50S ribosomal protein L7/L12 [K02935]
  rplM (FOC84_09215): 50S ribosomal protein L13 [K02871]
  rplN (FOC84_13300): 50S ribosomal protein L14 [K02874]
  rplO (FOC84_13345): 50S ribosomal protein L15 [K02876]
  rplP (FOC84_13230): 50S ribosomal protein L16 [K02878]
  rplQ (FOC84_13385): 50S ribosomal protein L17 [K02879]
  rplR (FOC84_13330): 50S ribosomal protein L18 [K02881]
  rplS (FOC84_03825): 50S ribosomal protein L19 [K02884]
  rplT (FOC84_01535): 50S ribosomal protein L20 [K02887]
  rplU (FOC84_14880): 50S ribosomal protein L21 [K02888]
  rplV (FOC84_13220): 50S ribosomal protein L22 [K02890]
  rplW (FOC84_13205): 50S ribosomal protein L23 [K02892]
  rplX (FOC84_13305): 50S ribosomal protein L24 [K02895]
  FOC84_17860: 50S ribosomal protein L25/general stress protein Ctc [K02897]
  rpmA (FOC84_14875): 50S ribosomal protein L27 [K02899]
  rpmB (FOC84_21910): 50S ribosomal protein L28 [K02902]
  rpmC (FOC84_13235): 50S ribosomal protein L29 [K02904]
  rpmD (FOC84_13340): 50S ribosomal protein L30 [K02907]
  FOC84_03715: type
  rpmF (FOC84_04870): 50S ribosomal protein L32 [K02911]
  rpmG (FOC84_21905): 50S ribosomal protein L33 [K02913]
  rpmH (FOC84_12815): 50S ribosomal protein L34 [K02914]
  rpmI (FOC84_01540): 50S ribosomal protein L35 [K02916]
  rpmJ (FOC84_13360): 50S ribosomal protein L36 [K02919]
